L-proline degradation into L-glutamate in Edaphosphingomonas laterariae

Class: Amino-acid degradation. Proteins placed by automatic annotation (unreviewed entries).

Sub-pathway: L-glutamate from L-proline
Step 2 of 2: L-glutamate gamma-semialdehyde dehydrogenase (EC 1.2.1.88); proline dehydrogenase (EC 1.5.5.2). Genes: SAMN06295912_14017 (A0A239JVI6)
  L-glutamate 5-semialdehyde + NAD(+) + H2O = L-glutamate + NADH + 2 H(+) [RHEA:30235]
  L-proline + a quinone = (S)-1-pyrroline-5-carboxylate + a quinol + H(+) [RHEA:23784]
